# Cell cycle organisation > mitosis and meiosis > meiotic recombination > meiotic crossover > FIGL1-FLIP meiotic crossover regulator complex > component FLIP

Organism: Triticum dicoccoides
Source: MapMan bin assignment (PLAZA 5.0)

Genes assigned to this bin (2):
- LOC119287672 (uncharacterized LOC119287672)
- LOC119291745 (uncharacterized LOC119291745)

Identifier: 13.3.5.5.5.2
Parent bin: Cell cycle organisation > mitosis and meiosis > meiotic recombination > meiotic crossover > FIGL1-FLIP meiotic crossover regulator complex
